Strigolactone signaling

Organism: Aegilops umbellulata
Source: Plant Reactome R-AUM-5654828; GO: response to strigolactone (GO:1902347)

Inferred computationally, by protein orthology, from the curated rice pathway; names of forms and residue numbers follow that pathway's proteins.

Part of: Hormone signaling, transport, and metabolism; Shoot gravitropism: development, growth, and architecture of shoot in response to gravity
Child pathways:
- Strigolactone biosynthesis

Steps (the source gives no order; links and order are inferred where one step's product is used by another):

(1) DWARF3 (D3) [nucleoplasm]->D53/D3 complex [nucleoplasm]
Equation: AeUmb.TA1851.r1.7UG0036430 + Homologues of DWARF53 (D53) -> D53/D3 complex
Location: nucleoplasm
Where:
  Homologues of DWARF53 (D53) = any of AeUmb.TA1851.r1.6UG0004040, AeUmb.TA1851.r1.5UG0016380
  D53/D3 complex = complex of AeUmb.TA1851.r1.7UG0036430, Homologues of DWARF53 (D53)
Follows, from another pathway: Expression of DWARF3 (in Strigolactone-mediated axillary bud dormancy and suppression of tillering)
Next: step 2, step 4

(2) Formation of D53 repressor complex
Equation: D53/D3 complex + TPL/TPR -> D3/D53/TPR:TPL complex
Location: nucleoplasm
Where:
  TPL/TPR = any of AeUmb.TA1851.r1.3UG0006840, AeUmb.TA1851.r1.7UG0008650, AeUmb.TA1851.r1.4UG0033730
  D3/D53/TPR:TPL complex = complex of TPL/TPR, D53/D3 complex

(3) Strigolactone (SL) binds to its receptor D14
Equation: AeUmb.TA1851.r1.4UG0037220 + strigolactone -> Strigolactone D14 complex
Location: nucleoplasm
Where:
  Strigolactone D14 complex = complex of strigolactone, AeUmb.TA1851.r1.4UG0037220
Next: step 4

(4) Ubiquitination of D53 in response to SL availability.
Equation: Ubiquitination complex + AeUmb.TA1851.r1.7UG0014310 + D53/D3 complex + Strigolactone D14 complex -> D53/Ubiquitination complex
Location: nucleoplasm
Where:
  D53/Ubiquitination complex = complex of AeUmb.TA1851.r1.7UG0036430, Homologues of DWARF53 (D53), Ubiquitination complex, AeUmb.TA1851.r1.7UG0014310
Next: step 5

(5) proteosome mediated degradation of D53
Equation: D53/Ubiquitination complex -> proteosome mediated degraded D53
Location: nucleoplasm

(6) Transcription of IPA1
Outputs: AeUmb.TA1851.r1.7UG0004900
Location: nucleoplasm
Inhibited by: Homologues of DWARF53 (D53)

Participating genes (sub-pathways included) (16): AeUmb.TA1851.r1.2UG0027260, AeUmb.TA1851.r1.2UG0046540, AeUmb.TA1851.r1.3UG0006840, AeUmb.TA1851.r1.3UG0017570, AeUmb.TA1851.r1.3UG0035900, AeUmb.TA1851.r1.4UG0023310, AeUmb.TA1851.r1.4UG0033730, AeUmb.TA1851.r1.4UG0037220, AeUmb.TA1851.r1.5UG0016380, AeUmb.TA1851.r1.6UG0004040, AeUmb.TA1851.r1.7UG0004900, AeUmb.TA1851.r1.7UG0008650, AeUmb.TA1851.r1.7UG0014310, AeUmb.TA1851.r1.7UG0021930, AeUmb.TA1851.r1.7UG0036430, AeUmb.TA1851.r1.7UG0049340